Organism: Occallatibacter riparius DSM 25168, genome GCF_025264625.1 (Acidobacteriota); 6 of 8 orthologous groups of one pathway present.

- CysN, Sulfate adenylyltransferase large subunit (COG2895; EC 2.7.7.4): MOP44_RS18175 (WP_260791669.1, 570 aa)
- CysH, Phosphoadenylyl sulfate (PAPS) reductase (COG0175; EC 1.8.4.8): MOP44_RS18170 (WP_260791668.1, 230 aa), MOP44_RS18180 (WP_260791670.1, 321 aa)
- CysJ, Sulfite reductase alpha subunit (flavoprotein) (COG0369; EC 1.8.1.2): MOP44_RS13455 (WP_260796553.1, 595 aa)
- CysI, Sulfite reductase beta subunit (hemoprotein) (COG0155; EC 1.8.1.2): MOP44_RS13450 (WP_260796552.1, 593 aa), MOP44_RS27325 (WP_260793736.1, 566 aa)
- CysE, Serine acetyltransferase (COG1045; EC 2.3.1.30): MOP44_RS02270 (WP_260796726.1, 241 aa)
- CysK, Cysteine synthase (COG0031; EC 2.5.1.47): MOP44_RS02275 (WP_260794274.1, 324 aa), MOP44_RS07245 (WP_260795320.1, 351 aa), MOP44_RS10310 (WP_260795953.1, 350 aa), MOP44_RS27520 (WP_260793774.1, 318 aa)
Not found in this genome: MET3 (COG2046), CysC (COG0529)

Pathway or system: Cysteine biosynthesis.
